Escherichia coli IVRI Kol CP4

Carbohydrate-active enzymes of this genome, by CAZy family (locus or protein name [GenBank protein]).
Taxonomy ID: 562
Lineage: cellular organisms; Bacteria; Pseudomonadati; Pseudomonadota; Gammaproteobacteria; Enterobacterales; Enterobacteriaceae; Escherichia
Glycoside Hydrolases (GH) in 35 proteins; GlycosylTransferases (GT) in 35 proteins; Carbohydrate Esterases (CE) in 5 proteins; Carbohydrate-Binding Modules (CBM) in 9 proteins

GH1
  EAE13_11790 [QIF70172.1]
  EAE13_18820 (fragment) [QIF71312.1]
  EAE13_12835 [QIF72106.1]
GH2
  EAE13_10825 [QIF70004.1]
  EAE13_18390 [QIF71244.1]
  EAE13_01815 [QIF68430.1]
GH3
  EAE13_15740 (BglX) [QIF70842.1]
GH4
  EAE13_04975 [QIF68977.1]
  EAE13_17775 [QIF71152.1]
GH8
  EAE13_08360 [QIF69552.1]
GH13
  EAE13_08110 [QIF69512.1]
  EAE13_04325 (TreC) [QIF68856.1]
GH23
  EAE13_03500 [QIF68717.1]
  EAE13_11440 [QIF70112.1]
  EAE13_20465 [QIF71566.1]
GH23+CBM50+CBM50
  EAE13_02380 [QIF68524.1]
GH24
  EAE13_22870 [QIF71950.1]
GH31
  EAE13_06330 [QIF69214.1]
  EAE13_07645 [QIF69427.1]
GH32
  EAE13_14610 [QIF70644.1]
GH37
  EAE13_08425 [QIF69564.1]
GH38
  EAE13_23285 [QIF72022.1]
GH63
  EAE13_10805 [QIF70000.1]
GH77
  EAE13_09095 [QIF69688.1]
GH102
  EAE13_12335 [QIF70260.1]
GH103
  EAE13_12910 [QIF70365.1]
GH186
  EAE13_21190 [QIF72168.1]
GHnc
  EAE13_23460 [QIF72274.1]
  EAE13_12110 [QIF70224.1]
  EAE13_08115 [QIF69513.1]
GT2
  EAE13_15090 [QIF70724.1]
  EAE13_08350 [QIF69550.1]
  EAE13_07850 [QIF69464.1]
  EAE13_21185 [QIF71682.1]
  EAE13_21335 (PgaC) [QIF71698.1]
  EAE13_01735 [QIF68415.1]
GT4
  EAE13_07590 [QIF69420.1]
  EAE13_07610 [QIF69424.1]
  EAE13_07785 [QIF69452.1]
  EAE13_16185 [QIF72130.1]
GT4+GT4+GT4
  EAE13_16180 [QIF70913.1]
GT5
  EAE13_09015 [QIF69673.1]
GT8
  EAE13_07800 [QIF69455.1]
  EAE13_07810 [QIF69457.1]
  EAE13_07795 [QIF69454.1]
GT9
  EAE13_07830 [QIF69460.1]
  EAE13_07780 (RfaQ) [QIF69451.1]
  EAE13_07825 (RfaC) [QIF69459.1]
GT19
  EAE13_02535 [QIF68547.1]
GT20
  EAE13_16960 [QIF71013.1]
GT26
  EAE13_06750 [QIF69285.1]
  EAE13_16145 [QIF70909.1]
GT30
  EAE13_07775 [QIF69450.1]
GT35
  EAE13_09020 [QIF69674.1]
  EAE13_09090 [QIF69687.1]
GT51
  EAE13_09210 [QIF69709.1]
  EAE13_10145 [QIF69882.1]
  EAE13_13830 [QIF70518.1]
GT56
  EAE13_06760 [QIF69287.1]
GT119
  EAE13_00475 (RodA) [QIF68194.1]
  EAE13_03000 [QIF68630.1]
GT120
  EAE13_06755 [QIF69286.1]
GT121
  EAE13_07820 [QIF69458.1]
GT137
  EAE13_07595 [QIF69421.1]
GTnc
  EAE13_16155 [QIF70910.1]
CE4+GH153
  EAE13_21330 (PgaB) [QIF71697.1]
CE8
  EAE13_23070 [QIF71988.1]
CE9
  EAE13_10525 (NagA) [QIF69950.1]
CE11
  EAE13_02965 [QIF68624.1]
CEnc
  EAE13_03975 [QIF72047.1]
CBM5+CBM5+CBM5+CBM5+CBM5+GH18
  EAE13_09515 [QIF69767.1]
CBM34+GH13
  EAE13_01540 [QIF68386.1]
CBM48+GH13
  EAE13_09000 [QIF69670.1]
  EAE13_09005 (GlgX) [QIF69671.1]
CBM50
  EAE13_11975 [QIF70207.1]
  EAE13_17160 (MepM) [QIF71042.1]
  EAE13_12690 (NlpD) [QIF70324.1]
  EAE13_13090 (LysM) [QIF70396.1]